Lanosterol biosynthesis in Gossypium anomalum

Class: Terpene metabolism. Proteins placed by automatic annotation (unreviewed entries).

Sub-pathway: lanosterol from farnesyl diphosphate
Step 1 of 3: squalene synthase (EC 2.5.1.21). Genes: CXB51_000218 (A0A8J5ZJN7), CXB51_007403 (A0A8J6D8P5)
  2 (2E,6E)-farnesyl diphosphate + NADH + H(+) = squalene + 2 diphosphate + NAD(+) [RHEA:32299]
  2 (2E,6E)-farnesyl diphosphate + NADPH + H(+) = squalene + 2 diphosphate + NADP(+) [RHEA:32295]
Step 2 of 3: squalene monooxygenase (EC 1.14.14.17). Genes: CXB51_028378 (A0A8J5YGW5), CXB51_015279 (A0A8J5Z163), CXB51_011579 (A0A8J5Z4H3), CXB51_004316 (A0A8J5ZEA0), CXB51_004396 (A0A8J5ZHB5), CXB51_007240 (A0A8J5ZTM0), CXB51_004411 (A0A8J6D6D8), CXB51_004343 (A0A8J6DAS5), CXB51_001942 (A0A8J6DDK0), CXB51_001028 (A0A8J6DEW4)
  squalene + reduced [NADPH--hemoprotein reductase] + O2 = (S)-2,3-epoxysqualene + oxidized [NADPH--hemoprotein reductase] + H2O + H(+) [RHEA:25282]
